Cell cycle organisation > organelle division > plastid division > ARC5-recruitment factor (PDV)
Chenopodium quinoa, MapMan bin assignment (PLAZA 5.0)

Identifier: 13.6.1.4
Parent bin: Cell cycle organisation > organelle division > plastid division

Genes assigned to this bin (4):
- LOC110698517 (plastid division protein PDV2-like)
- LOC110693936 (plastid division protein PDV1-like)
- AUR62021048
- LOC110705029 (plastid division protein PDV2-like)
